Organism: Zea mays B73
Source: MaizeGDB_E2P2_B73 E2P2 pathway table (computationally predicted pathway/genome database)

Steps:
1. a CDP-diacylglycerol + myo-inositol => a 1-phosphatidyl-1D-myo-inositol + CMP + H+ (EC 2.7.8.11)
   enzyme: CDP-diacylglycerol--inositol 3-phosphatidyltransferase, encoded by Zm00001eb274200, Zm00001eb389940

Genes (2): Zm00001eb274200, Zm00001eb389940

Pathway name: phosphatidylinositol biosynthesis II (eukaryotes)

Identifier: PWY-7625
Synonyms: L-1-phosphatidyl-inositol biosynthesis II (eukaryotes)
Pathway class: Phosphatidylinositol Biosynthesis
Linked pathways: a CDP-diacylglycerol -> CDP-diacylglycerol biosynthesis I; myo-inositol -> myo-inositol biosynthesis
Evidence in the reference record: computational

Summary (from the reference record of this pathway):
L-1-phosphatidylinositols (PI) are glycerophospholipids that serve as a a minor component in the cytosolic side of eukaryotic cell membranes. Phosphatidylinositol lipids are known as inositides or phosphoinositides. The most common fatty acids of mammalian phosphatidylinositols are stearate in the sn-1 position and arachidonate in the sn-2 position. In eukaryotes PI is synthsized from myo-inositol and a CDP-diacylglycerol in a single step, catalyzed by the enzyme phosphatidylinositol synthase. Bacteria do not possess this enzyme. Instead, they use two enzymes - phosphatidylinositol phosphate synthase, which uses 1D-myo-inositol 3-monophosphate rather than myo-inositol as a substrate, and a phosphatase (see phosphatidylinositol biosynthesis I (bacteria)) [PMID 20798167].
